Organism: Flavobacterium bomense. Proteins placed by automatic annotation (unreviewed entries).

Member: 3-hydroxyacyl-CoA dehydrogenase (EC 1.1.1.35). Genes: EKL98_05415 (A0A3S0PJ40)
  a (3S)-3-hydroxyacyl-CoA + NAD(+) = a 3-oxoacyl-CoA + NADH + H(+) [RHEA:22432]

Pathway: fatty acid beta-oxidation (lipid metabolism) in Flavobacterium bomense.
